Organism: Sula dactylatra. Proteins placed by automatic annotation (unreviewed entries).

Sub-pathway: serotonin from L-tryptophan
Step 1 of 2: tryptophan 5-monooxygenase (EC 1.14.16.4). Genes: Tph1 (SULDAC_R08759, A0A851AKL2), Tph2 (SULDAC_R02047, A0A851ANE2)
  (6R)-L-erythro-5,6,7,8-tetrahydrobiopterin + L-tryptophan + O2 = 5-hydroxy-L-tryptophan + (4aS,6R)-4a-hydroxy-L-erythro-5,6,7,8-tetrahydrobiopterin [RHEA:16709]

Pathway: serotonin biosynthesis (aromatic compound metabolism) in Sula dactylatra.
